EMBL GEMs Mycoplasma auris 15026: Inorganic Ion Transport and Metabolism
Organism: Mycoplasma auris 15026
6 reactions and 3 genes.
The model file names no subsystems; reactions are grouped by the subsystem or pathway that their identifiers have in BiGG, VMH, KEGG or MetaCyc, so a group may be only a fragment of its pathway.

- ATP [cytosol] + H2O [cytosol] + Fe2+ [periplasm] → ADP [cytosol] + Fe2+ [cytosol] + H+ [cytosol] + Phosphate [cytosol]. Iron (II) transport via ABC system (periplasm), encoded by WP_004424118.1.
- ATP [cytosol] + H2O [cytosol] + Magnesium [periplasm] → ADP [cytosol] + H+ [cytosol] + Magnesium [cytosol] + Phosphate [cytosol]. Magnesium (Mg+2) ABC transporter (ubtake, periplasm) (EC 3.6.3.2), encoded by WP_004423781.1 or WP_004424097.1.
- Ammonium [periplasm] ⇌ Ammonium [cytosol]. Ammonia reversible transport (periplasm), spontaneous (no gene).
- H+ [periplasm] + Phosphate [periplasm] ⇌ H+ [cytosol] + Phosphate [cytosol]. Phosphate reversible transport via symport (periplasm), no gene assigned.
- ATP [cytosol] + H2O [cytosol] + Nickel [cytosol] → ADP [cytosol] + H+ [cytosol] + Phosphate [cytosol] + Nickel [periplasm]. Nickle (Ni+2) ABC transporter (periplasm) (EC 3.6.3.24), no gene assigned.
- ATP [cytosol] + H2O [cytosol] + Nickel [periplasm] → ADP [cytosol] + H+ [cytosol] + Nickel [cytosol] + Phosphate [cytosol]. Nickel transport via ABC system (uptake, periplasm) (EC 3.6.3.24), encoded by WP_004423781.1.